D-alanine biosynthesis in Kineococcus rhizosphaerae

Class: Amino-acid biosynthesis. Proteins placed by automatic annotation (unreviewed entries).

Sub-pathway: D-alanine from L-alanine
Step 1 of 1: alanine racemase (EC 5.1.1.1). Genes: CLV37_107290 (A0A2T0R329), CLV37_10454 (A0A2T0R552)
  L-alanine = D-alanine [RHEA:20249]
